Entner-Doudoroff pathway in Moorena producens PAL-8-15-08-1

Genome GCF_001767235.1 (Cyanobacteriota); 1 of 1 orthologous groups present.

- Eda, 2-keto-3-deoxy-6-phosphogluconate aldolase (COG0800; EC 4.1.2.14): BJP34_RS29940 (WP_070395497.1, 215 aa)
